Organism: Dyadobacter jiangsuensis. Proteins placed by automatic annotation (unreviewed entries).

Sub-pathway: 1-deoxy-D-xylulose 5-phosphate from D-glyceraldehyde 3-phosphate and pyruvate
Step 1 of 1: 1-deoxy-D-xylulose-5-phosphate synthase (EC 2.2.1.7). Genes: dxs (CLV60_12847, A0A2P8FBE0), dxs (CLV60_12250, A0A2P8FI93)
  D-glyceraldehyde 3-phosphate + pyruvate + H(+) = 1-deoxy-D-xylulose 5-phosphate + CO2 [RHEA:12605]

Pathway: 1-deoxy-D-xylulose 5-phosphate biosynthesis (metabolic intermediate biosynthesis) in Dyadobacter jiangsuensis.
